Fatty acid biosynthesis in Boletus reticuloceps

Class: Lipid metabolism. Proteins placed by automatic annotation (unreviewed entries).

Member: very-long-chain (3R)-3-hydroxyacyl-CoA dehydratase (EC 4.2.1.134). Genes: JVT61DRAFT_7732 (A0A8I2YIK9)
  a very-long-chain (3R)-3-hydroxyacyl-CoA = a very-long-chain (2E)-enoyl-CoA + H2O [RHEA:45812]
Member: very-long-chain 3-oxoacyl-CoA reductase (EC 1.1.1.330). Genes: JVT61DRAFT_9179 (A0A8I2YI81)
  a very-long-chain (3R)-3-hydroxyacyl-CoA + NADP(+) = a very-long-chain 3-oxoacyl-CoA + NADPH + H(+) [RHEA:48680]
